# Glycolysis / Gluconeogenesis - Neodiprion virginianus
KEGG pathway nvg00010
Organism: Neodiprion virginianus (Eukaryotes > Animals > Insects > Hymenoptera)
Genes are placed on KEGG's reference pathway by orthology. The organism may not use every step.
Only part of this genome's gene assignments is listed here.
Class: Metabolism > Carbohydrate metabolism

Glycolysis is the process of converting glucose into pyruvate and generating small amounts of ATP (energy) and NADH (reducing power). It is a central pathway that produces important precursor metabolites: six-carbon compounds of glucose-6P and fructose-6P and three-carbon compounds of glycerone-P, glyceraldehyde-3P, glycerate-3P, phosphoenolpyruvate, and pyruvate. Acetyl-CoA, another important precursor metabolite, is produced by oxidative decarboxylation of pyruvate. When the enzyme genes of this pathway are examined in completely sequenced genomes, the reaction steps of three-carbon compounds from glycerone-P to pyruvate form a conserved core module, which is found in almost all organisms and which sometimes contains operon structures in bacterial genomes. Gluconeogenesis is a synthesis pathway of glucose from noncarbohydrate precursors. It is essentially a reversal of glycolysis with minor variations of alternative paths.

## Glycolysis (Embden-Meyerhof pathway), glucose => pyruvate (module M00001, complete in this genome)
1) alpha-D-Glucose => alpha-D-Glucose 6-phosphate. ATP + alpha-D-Glucose <=> ADP + alpha-D-Glucose 6-phosphate (R01786, EC 2.7.1.1). Catalysed by hexokinase: 124303044, Hex-A (124306710). Alternatively: alpha-D-Glucose + ADP <=> alpha-D-Glucose 6-phosphate + AMP (R09085, EC 2.7.1.147). Catalysed by ADP-dependent glucokinase: 124306774.
2) alpha-D-Glucose 6-phosphate <=> D-Fructose 6-phosphate (R13199, EC 5.3.1.9). Catalysed by glucose-6-phosphate isomerase: Pgi (124301396).
3) D-Fructose 6-phosphate => D-Fructose 1,6-bisphosphate. ATP + D-Fructose 6-phosphate <=> ADP + D-Fructose 1,6-bisphosphate (R00756, EC 2.7.1.11). Catalysed by 6-phosphofructokinase 1: Pfk (124298684).
4) D-Fructose 1,6-bisphosphate <=> Glycerone phosphate + D-Glyceraldehyde 3-phosphate (R01068, EC 4.1.2.13). Catalysed by fructose-bisphosphate aldolase, class I: 124301055, 124301056.
5) Glycerone phosphate <=> D-Glyceraldehyde 3-phosphate. D-Glyceraldehyde 3-phosphate <=> Glycerone phosphate (R01015, EC 5.3.1.1). Catalysed by triosephosphate isomerase (TIM): Tpi (124303767).
6) D-Glyceraldehyde 3-phosphate <=> 3-Phospho-D-glyceroyl phosphate. D-Glyceraldehyde 3-phosphate + Orthophosphate + NAD+ <=> 3-Phospho-D-glyceroyl phosphate + NADH + H+ (R01061, EC 1.2.1.12). Catalysed by glyceraldehyde 3-phosphate dehydrogenase (phosphorylating): 124296762, 124296763.
7) 3-Phospho-D-glyceroyl phosphate <=> 3-Phospho-D-glycerate. ATP + 3-Phospho-D-glycerate <=> ADP + 3-Phospho-D-glyceroyl phosphate (R01512, EC 2.7.2.3). Catalysed by phosphoglycerate kinase: Pgk (124301786).
8) 3-Phospho-D-glycerate <=> 2-Phospho-D-glycerate. 2-Phospho-D-glycerate <=> 3-Phospho-D-glycerate (R01518, EC 5.4.2.11). Catalysed by 2,3-bisphosphoglycerate-dependent phosphoglycerate mutase: Pglym78 (124306672).
9) 2-Phospho-D-glycerate <=> Phosphoenolpyruvate. 2-Phospho-D-glycerate <=> Phosphoenolpyruvate + H2O (R00658, EC 4.2.1.11). Catalysed by enolase 1/2/3: Eno (124298597).
10) Phosphoenolpyruvate => Pyruvate. ATP + Pyruvate <=> ADP + Phosphoenolpyruvate (R00200, EC 2.7.1.40). Catalysed by pyruvate kinase: 124308670, 124308695.

## Gluconeogenesis, oxaloacetate => fructose-6P (module M00003, complete in this genome)
1) Oxaloacetate => Phosphoenolpyruvate. GTP + Oxaloacetate <=> GDP + Phosphoenolpyruvate + CO2 (R00431, EC 4.1.1.32). Catalysed by phosphoenolpyruvate carboxykinase (GTP): 124301079. Alternatively: ITP + Oxaloacetate <=> IDP + Phosphoenolpyruvate + CO2 (R00726, EC 4.1.1.32). Catalysed by phosphoenolpyruvate carboxykinase (GTP): 124301079.
2) Phosphoenolpyruvate <=> 2-Phospho-D-glycerate. Reaction R00658 (Eno), as in step 9 of module M00001.
3) 2-Phospho-D-glycerate <=> 3-Phospho-D-glycerate. Reaction R01518 (Pglym78), as in step 8 of module M00001.
4) 3-Phospho-D-glycerate <=> 3-Phospho-D-glyceroyl phosphate. Reaction R01512 (Pgk), as in step 7 of module M00001.
5) 3-Phospho-D-glyceroyl phosphate <=> D-Glyceraldehyde 3-phosphate. Reaction R01061 (124296762, 124296763), as in step 6 of module M00001.
6) D-Glyceraldehyde 3-phosphate <=> Glycerone phosphate. Reaction R01015 (Tpi), as in step 5 of module M00001.
7) Glycerone phosphate + D-Glyceraldehyde 3-phosphate <=> D-Fructose 1,6-bisphosphate. Reaction R01068 (124301055, 124301056), as in step 4 of module M00001.
8) D-Fructose 1,6-bisphosphate => D-Fructose 6-phosphate. D-Fructose 1,6-bisphosphate + H2O <=> D-Fructose 6-phosphate + Orthophosphate (R00762, EC 3.1.3.11). Catalysed by fructose-1,6-bisphosphatase I: fbp (124306279).

## Pyruvate oxidation, pyruvate => acetyl-CoA (module M00307, complete in this genome)
1) Pyruvate + Thiamin diphosphate => 2-(alpha-Hydroxyethyl)thiamine diphosphate. Pyruvate + Thiamin diphosphate <=> 2-(alpha-Hydroxyethyl)thiamine diphosphate + CO2 (R00014, EC 1.2.4.1). Catalysed by pyruvate dehydrogenase E1 component subunit alpha: 124298191; pyruvate dehydrogenase E1 component subunit beta: Pdhb (124304746).
2) 2-(alpha-Hydroxyethyl)thiamine diphosphate + Enzyme N6-(lipoyl)lysine <=> [Dihydrolipoyllysine-residue acetyltransferase] S-acetyldihydrolipoyllysine + Thiamin diphosphate (R03270, EC 1.2.4.1). Catalysed by pyruvate dehydrogenase E1 component subunit alpha: 124298191; pyruvate dehydrogenase E1 component subunit beta: Pdhb.
3) [Dihydrolipoyllysine-residue acetyltransferase] S-acetyldihydrolipoyllysine <=> Acetyl-CoA + Enzyme N6-(dihydrolipoyl)lysine. Acetyl-CoA + Enzyme N6-(dihydrolipoyl)lysine <=> CoA + [Dihydrolipoyllysine-residue acetyltransferase] S-acetyldihydrolipoyllysine (R02569, EC 2.3.1.12). Catalysed by pyruvate dehydrogenase E2 component (dihydrolipoyllysine-residue acetyltransferase): muc (124301021).
  Alternative to steps 1-3: Pyruvate => Acetyl-CoA. Pyruvate + CoA + NAD+ <=> Acetyl-CoA + CO2 + NADH + H+ (R00209, EC 1.2.1.104). Catalysed by pyruvate dehydrogenase E1 component subunit alpha: 124298191; pyruvate dehydrogenase E1 component subunit beta: Pdhb; dihydrolipoyl dehydrogenase: 124304018; pyruvate dehydrogenase E2 component (dihydrolipoyllysine-residue acetyltransferase): muc.
4) Enzyme N6-(dihydrolipoyl)lysine <=> Enzyme N6-(lipoyl)lysine. Enzyme N6-(dihydrolipoyl)lysine + NAD+ <=> Enzyme N6-(lipoyl)lysine + NADH + H+ (R07618, EC 1.8.1.4). Catalysed by dihydrolipoyl dehydrogenase: 124304018.

## Further reactions
  beta-D-Glucose => beta-D-Glucose 6-phosphate. ATP + beta-D-Glucose <=> ADP + beta-D-Glucose 6-phosphate (R01600, EC 2.7.1.1). Catalysed by hexokinase: 124303044, Hex-A.
  beta-D-Glucose <=> beta-D-Glucose 6-phosphate. beta-D-Glucose + ADP <=> beta-D-Glucose 6-phosphate + AMP (R09086, EC 2.7.1.147). Catalysed by ADP-dependent glucokinase: 124306774.
  alpha-D-Glucose 6-phosphate => alpha-D-Glucose. alpha-D-Glucose 6-phosphate + H2O <=> alpha-D-Glucose + Orthophosphate (R01788, EC 3.1.3.9). Catalysed by glucose-6-phosphatase: 124302402.
  alpha-D-Glucose 6-phosphate <=> beta-D-Glucose 6-phosphate (R02739, EC 5.1.3.15, 5.3.1.9). Catalysed by glucose-6-phosphate 1-epimerase: 124308464; glucose-6-phosphate isomerase: Pgi.
  alpha-D-Glucose 6-phosphate <=> beta-D-Fructose 6-phosphate (R02740, EC 5.3.1.9). Catalysed by glucose-6-phosphate isomerase: Pgi.
  2,3-Bisphospho-D-glycerate => 2-Phospho-D-glycerate. 2,3-Bisphospho-D-glycerate + H2O <=> 2-Phospho-D-glycerate + Orthophosphate (R09532, EC 3.1.3.80). Catalysed by multiple inositol-polyphosphate phosphatase / 2,3-bisphosphoglycerate 3-phosphatase: 124301186, 124308846.
  Acetate => Acetyl-CoA. ATP + Acetate + CoA <=> AMP + Diphosphate + Acetyl-CoA (R00235, EC 6.2.1.1). Catalysed by acetyl-CoA synthetase: AcCoAS (124297427).
  Acetaldehyde <=> Acetate. Acetaldehyde + NAD+ + H2O <=> Acetate + NADH + H+ (R00710, EC 1.2.1.3). Catalysed by aldehyde dehydrogenase family 7 member A1: Aldh7A1 (124305901).
  Acetaldehyde <=> Acetate. Acetaldehyde + NADP+ + H2O <=> Acetate + NADPH + H+ (R00711, EC 1.2.1.5). Catalysed by aldehyde dehydrogenase (NAD(P)+): Aldh-III (124305776).
  (S)-Lactate <=> Pyruvate. (S)-Lactate + NAD+ <=> Pyruvate + NADH + H+ (R00703, EC 1.1.1.27). Catalysed by L-lactate dehydrogenase: 124297039.
  Ethanol <=> Acetaldehyde. Ethanol + NAD+ <=> Acetaldehyde + NADH + H+ (R00754, EC 1.1.1.1). Catalysed by S-(hydroxymethyl)glutathione dehydrogenase / alcohol dehydrogenase: Fdh (124302164).
  D-Glucose 1-phosphate <=> alpha-D-Glucose 6-phosphate (R00959, EC 5.4.2.2). Catalysed by phosphoglucomutase: Pgm1 (124310204); phosphoglucomutase / phosphopentomutase: Pgm2a (124300067).

## Modules complete in this genome
  Glycolysis, core module involving three-carbon compounds (M00002)
  Gluconeogenesis, oxaloacetate => fructose-6P (M00003)
  Glycolysis (Embden-Meyerhof pathway), glucose => pyruvate (M00001)
  Pyruvate oxidation, pyruvate => acetyl-CoA (M00307)
